MapMan bin: Coenzyme metabolism > prenylquinone biosynthesis > plastoquinone biosynthesis > MSBQ-methyltransferase (APG1)
Species: Arabidopsis thaliana
Database: MapMan bin assignment (PLAZA 5.0)
Identifier: 7.8.4.2
Parent bin: Coenzyme metabolism > prenylquinone biosynthesis > plastoquinone biosynthesis

Genes assigned to this bin (1):
- APG1 (S-adenosyl-L-methionine-dependent methyltransferases superfamily protein)
